# Base excision repair - Peribacillus simplex
KEGG pathway bsj03410
Organism: Peribacillus simplex (Prokaryotes > Bacteria > Bacilli > Peribacillus)
Genes are placed on KEGG's reference pathway by orthology. The organism may not use every step.
Class: Genetic Information Processing > Replication and repair

[Genes]
* UP17_15165: endonuclease III [K10773; EC 3.2.2.-, 4.2.99.18]
* UP17_24445: uracil-DNA glycosylase [K03648; EC 3.2.2.27]
* UP17_03790: DNA glycosylase [K03575; EC 3.2.2.31]
* UP17_04595: 3-methyladenine DNA glycosylase [K03652; EC 3.2.2.21]
* UP17_18120: 5-hydroxymethyluracil DNA glycosylase [K10563; EC 3.2.2.23, 4.2.99.18]
* UP17_19195: DNA-3-methyladenine glycosylase [K01247; EC 3.2.2.21]
* UP17_02800: DNA-3-methyladenine glycosylase [K01247; EC 3.2.2.21]
* UP17_12900: DNA glycosylase [K03649; EC 3.2.2.28]
* UP17_12855: exodeoxyribonuclease III [K01142; EC 3.1.11.2]
* UP17_16595: endonuclease IV [K01151; EC 3.1.21.2]
* UP17_18125: DNA polymerase I [K02335; EC 2.7.7.7]
* UP17_17390: recombinase RecJ [K07462; EC 3.1.-.-]
* ligA (UP17_02040): NAD-dependent DNA ligase LigA [K01972; EC 6.5.1.2]
